# Gastric acid secretion - Vulpes lagopus (Arctic fox)
KEGG pathway vlg04971
Organism: Vulpes lagopus (Arctic fox) (Eukaryotes > Animals > Mammals > Carnivora)
The steps and any description are KEGG's general ones. This genome's genes are matched to them by orthology.
Class: Organismal Systems > Digestive system

[Interactions and regulation (reference wiring, genes placed by orthology)]
- Acetylcholine activates CHRM3.
- CHRM3 activates GNAQ.
- GNAQ activates PLCB3 group (PLCB3, PLCB2, PLCB1, PLCB4).
- PLCB3 group activates D-myo-Inositol 1,4,5-trisphosphate.
- D-myo-Inositol 1,4,5-trisphosphate activates ITPR1/ITPR2/ITPR3.
- Diacylglycerol activates PLCB3 group and PRKCA/PRKCB/PRKCG.
- PRKCA/PRKCB/PRKCG activates EZR by phosphorylation.
- EZR binds ACTG1 group (ACTG1, ACTB, 121477556 [ACTB_G1], 121483270 [ACTB_G1]).
- GAST activates CCKBR.
- CCKBR activates GNAQ.
- Calcium cation activates CALML4 group (CALML4, CALM3, CALM2, CALM1, CALML5, CALML6, 121478795 [CALM], 121485677 [CALM], 121493375 [CALM], 121496486 [CALM]).
- CALML4 group activates CAMK2G group (CAMK2G, CAMK2A, CAMK2B, CAMK2D) and MYLK2 group (MYLK2, MYLK3, MYLK4, MYLK).
- SST activates SSTR2.
- SSTR2 activates GNAI1/GNAI3/GNAI2.
- GNAI1/GNAI3/GNAI2 inhibits ADCY1 group (ADCY1, ADCY2, ADCY3, ADCY4, ADCY5, ADCY6, ADCY7, ADCY8, ADCY9, 121492610 [ADCY1]).
- ADCY1 group activates 3',5'-Cyclic AMP.
- 3',5'-Cyclic AMP activates PRKACB/PRKACA.
- 3',5'-Cyclic AMP indirectly activates KCNE2/KCNQ1 and KCNJ1 group (KCNJ1, KCNJ2, KCNJ10, KCNJ16).
- PRKACB/PRKACA activates EZR by phosphorylation.
- Histamine activates HRH2.
- HRH2 activates 121477898 [GNAS]/121477899 [GNAS].
- 121477898 [GNAS]/121477899 [GNAS] activates ADCY1 group.

[Genes]
- MYLK2 (121478392): myosin light chain kinase 2, skeletal/cardiac muscle [K00907; EC 2.7.11.18]
- MYLK3 (121481492): LOW QUALITY PROTEIN: myosin light chain kinase 3 [K00907; EC 2.7.11.18]
- MYLK4 (121499771): myosin light chain kinase family member 4 isoform X1 [K00907; EC 2.7.11.18]
- MYLK (121500652): myosin light chain kinase, smooth muscle isoform X1 [K00907; EC 2.7.11.18]
- ATP1A2 (121471339): sodium/potassium-transporting ATPase subunit alpha-2 [K01539; EC 7.2.2.13]
- 121471981: sodium/potassium-transporting ATPase subunit alpha-4 [K01539; EC 7.2.2.13]
- ATP1A3 (121485787): sodium/potassium-transporting ATPase subunit alpha-3 [K01539; EC 7.2.2.13]
- ATP1A1 (121490989): sodium/potassium-transporting ATPase subunit alpha-1 [K01539; EC 7.2.2.13]
- ATP1B3 (121479050): sodium/potassium-transporting ATPase subunit beta-3 isoform X1 [K01540]
- ATP1B4 (121483352): protein ATP1B4 isoform X1 [K01540]
- ATP1B1 (121489490): sodium/potassium-transporting ATPase subunit beta-1 [K01540]
- ATP1B2 (121501032): sodium/potassium-transporting ATPase subunit beta-2 [K01540]
- ATP4A (121479246): potassium-transporting ATPase alpha chain 1 [K01542; EC 7.2.2.19]
- ATP4B (121477139): potassium-transporting ATPase subunit beta [K01543; EC 7.2.2.19]
- 121478795: calmodulin-1 [K02183]
- CALML4 (121485632): calmodulin-like protein 4 [K02183]
- CALM3 (121485676): calmodulin-3 [K02183]
- 121485677: calmodulin-1 [K02183]
- CALM2 (121490986): calmodulin-2 [K02183]
- CALM1 (121493011): calmodulin-1 [K02183]
- 121493375: calmodulin-alpha-like [K02183]
- 121496486: calmodulin-like protein 3 [K02183]
- CALML5 (121497964): calmodulin-like protein 5 [K02183]
- CALML6 (121500599): calmodulin-like protein 6 [K02183]
- PRKCA (121473288): protein kinase C alpha type isoform X1 [K02677; EC 2.7.11.13]
- CHRM3 (121486583): muscarinic acetylcholine receptor M3 isoform X1 [K04131]
- HRH2 (121487968): histamine receptor H2 [K04150]
- CCKBR (121476019): cholecystokinin B receptor [K04195]
- SSTR2 (121472865): somatostatin receptor 2 [K04218]
- PRKACB (121486651): cAMP-dependent protein kinase catalytic subunit beta isoform X1 [K04345; EC 2.7.11.11]
- PRKACA (121495416): cAMP-dependent protein kinase catalytic subunit alpha [K04345; EC 2.7.11.11]
- CAMK2G (121486819): calcium/calmodulin-dependent protein kinase type II subunit gamma isoform X1 [K04515; EC 2.7.11.17]
- CAMK2A (121487187): calcium/calmodulin-dependent protein kinase type II subunit alpha isoform X1 [K04515; EC 2.7.11.17]
- CAMK2B (121489104): calcium/calmodulin-dependent protein kinase type II subunit beta isoform X1 [K04515; EC 2.7.11.17]
- CAMK2D (121493044): calcium/calmodulin-dependent protein kinase type II subunit delta isoform X1 [K04515; EC 2.7.11.17]
- GNAI1 (121471255): guanine nucleotide-binding protein G(i) subunit alpha-1 [K04630]
- GNAI3 (121487463): guanine nucleotide-binding protein G(i) subunit alpha-3 [K04630]
- GNAI2 (121495419): guanine nucleotide-binding protein G(i) subunit alpha-2 [K04630]
- 121477898: guanine nucleotide-binding protein G(s) subunit alpha isoform X1 [K04632]
- 121477899: neuroendocrine secretory protein 55 [K04632]
- GNAQ (121484745): guanine nucleotide-binding protein G(q) subunit alpha [K04634]
- KCNE2 (121479258): potassium voltage-gated channel Isk-related subfamily E member 2 [K04896]
- KCNK2 (121501358): potassium channel subfamily K member 2 [K04913]
- KCNK10 (121492398): potassium channel subfamily K member 10 [K04920]
- KCNQ1 (121472030): potassium voltage-gated channel KQT-like subfamily member 1 [K04926]
- ITPR1 (121495032): inositol 1,4,5-trisphosphate receptor type 1 isoform X1 [K04958]
- ITPR2 (121479635): inositol 1,4,5-trisphosphate receptor type 2 isoform X1 [K04959]
- ITPR3 (121479576): inositol 1,4,5-trisphosphate receptor type 3 isoform X1 [K04960]
- KCNJ1 (121500498): potassium inwardly-rectifying channel subfamily J member 1 [K04995]
- KCNJ2 (121472799): potassium inwardly-rectifying channel subfamily J member 2 [K04996]
- KCNJ10 (121472062): potassium inwardly-rectifying channel subfamily J member 10 [K05003]
- KCNJ16 (121472800): potassium inwardly-rectifying channel subfamily J member 16 [K05009]
- CFTR (121475063): cystic fibrosis transmembrane conductance regulator [K05031; EC 5.6.1.6]
- SST (121477510): somatostatin [K05237]
- ACTG1 (121473578): actin, cytoplasmic 2 [K05692]
- 121477556: actin, cytoplasmic 2-like [K05692]
- 121483270: actin, cytoplasmic 1 [K05692]
- ACTB (121487542): actin, cytoplasmic 1 [K05692]
- SLC9A1 (121497607): solute carrier family 9 (sodium/hydrogen exchanger), member 1 [K05742]
- PLCB3 (121472045): 1-phosphatidylinositol 4,5-bisphosphate phosphodiesterase beta-3 [K05858; EC 3.1.4.11]
- PLCB2 (121476506): 1-phosphatidylinositol 4,5-bisphosphate phosphodiesterase beta-2 isoform X1 [K05858; EC 3.1.4.11]
- PLCB1 (121477755): 1-phosphatidylinositol 4,5-bisphosphate phosphodiesterase beta-1 isoform X1 [K05858; EC 3.1.4.11]
- PLCB4 (121478236): 1-phosphatidylinositol 4,5-bisphosphate phosphodiesterase beta-4 isoform X1 [K05858; EC 3.1.4.11]
- EZR (121482853): ezrin isoform X1 [K08007]
- ADCY1 (121490100): adenylate cyclase type 1 [K08041; EC 4.6.1.1]
- 121492610: LOW QUALITY PROTEIN: adenylate cyclase type 1-like [K08041; EC 4.6.1.1]
- ADCY2 (121477531): adenylate cyclase type 2 [K08042; EC 4.6.1.1]
- ADCY3 (121491160): adenylate cyclase type 3 [K08043; EC 4.6.1.1]
- ADCY4 (121493259): adenylate cyclase type 4 isoform X1 [K08044; EC 4.6.1.1]
- ADCY5 (121501047): adenylate cyclase type 5 isoform X1 [K08045; EC 4.6.1.1]
- ADCY6 (121479760): adenylate cyclase type 6 isoform X1 [K08046; EC 4.6.1.1]
- ADCY7 (121497930): adenylate cyclase type 7 isoform X1 [K08047; EC 4.6.1.1]
- ADCY8 (121498514): adenylate cyclase type 8 isoform X1 [K08048; EC 4.6.1.1]
- ADCY9 (121486234): adenylate cyclase type 9 [K08049; EC 4.6.1.1]
- GAST (121472551): gastrin [K13768]
- SLC4A2 (121489293): solute carrier family 4 (anion exchanger), member 2 [K13855]
- SLC9A4 (121490413): solute carrier family 9 (sodium/hydrogen exchanger), member 4 [K13961]
- SLC26A7 (121499126): solute carrier family 26 (anion exchange transporter), member 7 [K13962]
- CA2 (121499147): carbonic anhydrase 2 [K18245; EC 4.2.1.1]
- PRKCB (121487652): protein kinase C beta type isoform X1 [K19662; EC 2.7.11.13]
- PRKCG (121480810): protein kinase C gamma type [K19663; EC 2.7.11.13]
